Organism: Corchorus capsularis
Source: CcapsularisCyc enzyme list, placed on PMN pathways by enzyme name (computationally predicted pathway/genome database)

Reaction steps:
1. α-D-glucose 6-phosphate <=> β-D-fructofuranose 6-phosphate (EC 5.3.1.9)
   enzyme: glucose-6-phosphate isomerase, encoded by CCACVL1_08896, CCACVL1_30317
2. β-D-fructofuranose 6-phosphate <=> D-mannopyranose 6-phosphate (EC 5.3.1.8)
   enzyme: mannose-6-phosphate isomerase, encoded by CCACVL1_13116
3. D-mannopyranose 6-phosphate => α-D-mannose 1-phosphate (EC 5.4.2.8)
   enzyme: phosphomannomutase, encoded by CCACVL1_14171, CCACVL1_06990, CCACVL1_03717, CCACVL1_23991
4. H+ + α-D-mannose 1-phosphate + GTP => GDP-α-D-mannose + diphosphate (EC 2.7.7.13)
   enzyme: mannose-1-phosphate guanylyltransferase, encoded by CCACVL1_25084, CCACVL1_14968, CCACVL1_21171

Genes (10): CCACVL1_08896, CCACVL1_30317, CCACVL1_13116, CCACVL1_14171, CCACVL1_06990, CCACVL1_03717, CCACVL1_23991, CCACVL1_25084, CCACVL1_14968, CCACVL1_21171

The pathway described above is: GDP-mannose biosynthesis

Identifier: PWY-5659
Pathway class: GDP-sugar Biosynthesis
Linked pathways: GDP-α-D-mannose -> GDP-L-fucose biosynthesis I (from GDP-D-mannose)
Evidence in the reference record: experimental

Summary (from the reference record of this pathway):
General Information: Most of the carbon fixed by higher plants is used in the the synthesis of the cell wall. In addition, smaller amounts are also incorporated into a variety of glycosylated molecules, such as glycoproteins, proteoglycans and glycolipids. The enzymes involved in the synthesis of these molecules are known as glycosyltransferases, which utilize nucleoside 5'-diphospho-sugars (also known as or NTP-sugars, sugar nucleotides or nucleotide sugars) as donor substrates. Two of the major points of synthesis of NTP-sugars are the synthesis of UDP-D-glucose and GDP-α-D-mannose, from which most other NTP-sugars are derived. GDP-α-D-mannose is synthesized from α-D-mannose 1-phosphate and GTP by a GDP-mannose pyrophosphorylase. GDP-mannose is a precursor for a number of other GDP-sugars including GDP-L-fucose and GDP-β-L-galactose, the latter being involved in ascorbic acid (vitamin C) biosynthesis (see L-ascorbate biosynthesis I (L-galactose pathway)). Furthermore, GDP-mannose is important for the addition of mannose residues to cell wall molecules [PMID 11226227], as well as a precursor of GDP-fucose (see GDP-L-fucose biosynthesis I (from GDP-D-mannose)), which is used to add fucose residues [PMID 10373113, 11226227].
